Organism: Physcomitrium patens
Source: MapMan bin assignment (PLAZA 5.0)

Genes assigned to this bin (1):
- LOC112272946 (NADH dehydrogenase [ubiquinone] 1 beta subcomplex subunit 8, mitochondrial)

MapMan bin: Cellular respiration > oxidative phosphorylation > NADH dehydrogenase complex > non-core modules > beta subcomplex > component NDUFB8
Identifier: 2.4.1.4.2.6
Parent bin: Cellular respiration > oxidative phosphorylation > NADH dehydrogenase complex > non-core modules > beta subcomplex
